Solute transport > carrier-mediated transport > BART superfamily > AEC family > auxin efflux transporter (PIN)
Utricularia gibba, MapMan bin assignment (PLAZA 5.0)

Identifier: 24.2.5.2.1
Parent bin: Solute transport > carrier-mediated transport > BART superfamily > AEC family

Genes assigned to this bin (8):
unitig_0.g1065, unitig_22.g5959, unitig_27.g25266, unitig_37.g12783, unitig_52.g17119, unitig_52.g17441, unitig_62.g23733, unitig_746.g26891
